RrC311_p1 targets (part 1 of 3)
Raphanus raphanistrum, PlantRegMap

Method: promoter scan with the factor's binding motif, no further support

Genes with the motif in their promoter (6145):
RrC2189_p4, RrC12582_p1, RrC106_p2, RrC2829_p3, RrC5948_p1, RrC1682_p6, RrC7857_p1, RrC973_p5, RrC6856_p1, RrC16090_p1, RrC4040_p2, RrC1950_p3, RrC2970_p1, RrC9791_p2, RrC4766_p3, RrC5999_p1, RrC27941_p1, RrC1482_p3, RrC9201_p3, RrC884_p3, RrC1201_p2, RrC3419_p2, RrC93_p8, RrC15742_p1, RrC1077_p4,
RrC995_p2, RrC1583_p3, RrC35724_p1, RrC2755_p2, RrC16785_p1, RrC2548_p3, RrC14909_p1, RrC6010_p2, RrC693_p5, RrC1438_p4, RrC629_p9, RrC2671_p3, RrC5826_p3, RrC2589_p4, RrC4619_p2, RrC21220_p1, RrC30533_p1, RrC501_p5, RrC3771_p1, RrC350_p1, RrC2058_p1, RrC1406_p5, RrC5927_p1, RrC40_p10, RrC9847_p1,
RrC286_p3, RrC20243_p1, RrC1728_p2, RrC4301_p2, RrC38_p1, RrC3834_p1, RrC2697_p6, RrC87_p13, RrC21780_p1, RrC5225_p1, RrC415_p2, RrC2861_p2, RrC7531_p2, RrC2307_p2, RrC2048_p1, RrC1764_p1, RrC7693_p1, RrC8058_p1, RrC198_p5, RrC9956_p1, RrC1352_p2, RrC4663_p7, RrC2237_p1, RrC7148_p2, RrC1522_p1,
RrC7228_p1, RrC40_p7, RrC472_p6, RrC1852_p4, RrC9249_p3, RrC10193_p1, RrC39146_p1, RrC482_p2, RrC1117_p8, RrC1853_p1, RrC1369_p2, RrC14953_p2, RrC920_p1, RrC38_p14, RrC5323_p3, RrC22060_p2, RrC14_p1, RrC6770_p2, RrC3153_p1, RrC7474_p1, RrC294_p1, RrC5227_p2, RrC2184_p5, RrC27284_p1, RrC36567_p1,
RrC34632_p1, RrC6653_p1, RrC35235_p1, RrC2060_p5, RrC2193_p2, RrC6439_p3, RrC12367_p1, RrC1110_p6, RrC3177_p3, RrC164_p6, RrC13595_p2, RrC24569_p1, RrC10028_p1, RrC4242_p4, RrC49_p5, RrC37_p9, RrC1800_p3, RrC187_p4, RrC32694_p1, RrC1139_p1, RrC18258_p2, RrC48_p17, RrC8463_p1, RrC2_p9, RrC1940_p3,
RrC7904_p1, RrC3283_p1, RrC1020_p1, RrC8641_p1, RrC2278_p5, RrC2899_p3, RrC22350_p1, RrC4502_p1, RrC4468_p3, RrC136_p8, RrC651_p2, RrC31273_p1, RrC701_p2, RrC1806_p2, RrC1729_p3, RrC5408_p2, RrC14207_p1, RrC1051_p1, RrC19097_p1, RrC2632_p3, RrC365_p6, RrC25365_p1, RrC2466_p1, RrC12321_p1, RrC6384_p1,
RrC390_p6, RrC3590_p2, RrC979_p2, RrC13891_p1, RrC14408_p2, RrC12512_p2, RrC1100_p3, RrC27029_p1, RrC2001_p5, RrC798_p6, RrC24298_p1, RrC26860_p1, RrC5840_p2, RrC4097_p1, RrC323_p5, RrC11665_p1, RrC1061_p6, RrC1100_p6, RrC7582_p1, RrC4840_p1, RrC9734_p2, RrC3208_p2, RrC30928_p1, RrC459_p6, RrC10932_p1,
RrC636_p6, RrC1397_p5, RrC23107_p1, RrC1919_p4, RrC1428_p4, RrC23_p13, RrC1650_p3, RrC13_p3, RrC3846_p2, RrC17_p10, RrC19687_p1, RrC1390_p2, RrC397_p6, RrC1916_p1, RrC534_p4, RrC6039_p2, RrC5147_p2, RrC8713_p1, RrC16925_p1, RrC3054_p1, RrC33962_p1, RrC1313_p4, RrC2140_p2, RrC14960_p1, RrC4518_p1,
RrC2458_p4, RrC5063_p2, RrC5365_p1, RrC10753_p1, RrC2045_p4, RrC1039_p3, RrC15245_p2, RrC602_p1, RrC2971_p4, RrC13718_p1, RrC3348_p1, RrC3702_p2, RrC31130_p1, RrC307_p8, RrC9706_p2, RrC10521_p3, RrC2403_p3, RrC1933_p1, RrC13679_p1, RrC17510_p1, RrC525_p4, RrC9_p8, RrC687_p2, RrC357_p1, RrC9169_p1,
RrC730_p1, RrC19651_p1, RrC9201_p2, RrC220_p7, RrC8994_p1, RrC2630_p2, RrC2196_p2, RrC1992_p2, RrC560_p4, RrC3623_p1, RrC18908_p1, RrC5582_p1, RrC538_p4, RrC8309_p2, RrC5086_p2, RrC4218_p2, RrC5317_p1, RrC156_p13, RrC22846_p1, RrC3495_p1, RrC29018_p1, RrC12614_p1, RrC302_p2, RrC6002_p2, RrC38088_p1,
RrC34630_p1, RrC590_p9, RrC369_p4, RrC12312_p1, RrC885_p1, RrC2099_p5, RrC19508_p1, RrC29_p1, RrC1005_p2, RrC124_p11, RrC1664_p3, RrC1897_p5, RrC2796_p1, RrC537_p1, RrC17048_p1, RrC1857_p5, RrC34928_p1, RrC15939_p2, RrC3245_p3, RrC16767_p1, RrC455_p5, RrC892_p4, RrC1970_p3, RrC5812_p2, RrC9847_p2,
RrC123_p1, RrC1818_p1, RrC18696_p1, RrC14880_p1, RrC13308_p1, RrC10371_p1, RrC3624_p4, RrC974_p7, RrC12480_p1, RrC1003_p7, RrC5485_p1, RrC21897_p1, RrC7309_p2, RrC7270_p2, RrC547_p3, RrC377_p9, RrC606_p10, RrC14454_p1, RrC7781_p3, RrC24723_p1, RrC14436_p1, RrC1005_p5, RrC26_p7, RrC16304_p2, RrC8683_p1,
RrC125_p1, RrC902_p2, RrC5590_p3, RrC5195_p2, RrC566_p4, RrC173_p2, RrC2319_p3, RrC15486_p1, RrC202_p1, RrC6934_p3, RrC5926_p1, RrC7979_p2, RrC14523_p1, RrC1230_p2, RrC26108_p1, RrC864_p4, RrC373_p1, RrC3686_p1, RrC3073_p1, RrC19124_p1, RrC4820_p2, RrC545_p5, RrC6708_p1, RrC20498_p1, RrC5396_p2,
RrC13113_p1, RrC6115_p1, RrC23904_p1, RrC12510_p3, RrC11510_p2, RrC1308_p6, RrC6639_p1, RrC492_p9, RrC23799_p1, RrC9731_p1, RrC34_p13, RrC498_p1, RrC11281_p1, RrC7137_p2, RrC629_p8, RrC8707_p2, RrC211_p6, RrC3347_p1, RrC6189_p1, RrC272_p6, RrC10739_p2, RrC5429_p2, RrC2614_p5, RrC210_p12, RrC4953_p3,
RrC275_p1, RrC288_p4, RrC315_p5, RrC2751_p1, RrC598_p5, RrC6065_p2, RrC6603_p1, RrC100_p4, RrC6128_p2, RrC8850_p1, RrC7336_p1, RrC2974_p2, RrC5424_p3, RrC28453_p1, RrC2537_p4, RrC3152_p3, RrC3933_p5, RrC1824_p2, RrC4883_p1, RrC16292_p1, RrC456_p7, RrC421_p12, RrC21578_p1, RrC2705_p2, RrC5792_p2,
RrC10727_p1, RrC13688_p2, RrC6634_p1, RrC13928_p1, RrC18690_p2, RrC937_p6, RrC1536_p1, RrC2592_p1, RrC928_p1, RrC5344_p3, RrC13116_p1, RrC30783_p1, RrC2057_p1, RrC2716_p1, RrC908_p7, RrC13554_p1, RrC934_p4, RrC13581_p1, RrC15869_p2, RrC10649_p1, RrC8360_p1, RrC16134_p1, RrC6436_p3, RrC3540_p3, RrC803_p4,
RrC15407_p1, RrC29242_p1, RrC5405_p1, RrC860_p3, RrC1138_p1, RrC12081_p1, RrC10749_p1, RrC11_p18, RrC10612_p1, RrC20329_p1, RrC9752_p2, RrC3352_p1, RrC8120_p1, RrC14546_p1, RrC11283_p1, RrC2461_p4, RrC3323_p3, RrC9576_p1, RrC8258_p2, RrC193_p8, RrC6751_p2, RrC21789_p1, RrC59_p1, RrC3718_p2, RrC5768_p1,
RrC1950_p2, RrC23381_p1, RrC371_p1, RrC4782_p1, RrC2938_p3, RrC426_p5, RrC36415_p1, RrC1657_p3, RrC5107_p1, RrC3952_p3, RrC13074_p1, RrC12757_p3, RrC1257_p3, RrC2750_p2, RrC13341_p1, RrC3602_p1, RrC1620_p4, RrC19433_p1, RrC880_p4, RrC2872_p3, RrC66_p6, RrC2403_p1, RrC26376_p1, RrC8231_p1, RrC1772_p4,
RrC6899_p2, RrC58852_p1, RrC17139_p1, RrC6107_p3, RrC55_p11, RrC3062_p3, RrC13883_p2, RrC4958_p5, RrC4264_p1, RrC23066_p1, RrC35368_p1, RrC17244_p1, RrC8813_p3, RrC2373_p3, RrC2058_p3, RrC4249_p1, RrC15001_p1, RrC310_p10, RrC8063_p1, RrC4285_p2, RrC12506_p2, RrC482_p4, RrC10528_p1, RrC289_p8, RrC39625_p1,
RrC2661_p1, RrC33157_p1, RrC2117_p3, RrC9857_p1, RrC1269_p2, RrC783_p2, RrC3516_p3, RrC17816_p2, RrC40097_p1, RrC1429_p3, RrC178_p9, RrC1375_p3, RrC7531_p3, RrC20718_p2, RrC8881_p2, RrC14_p2, RrC840_p7, RrC11794_p1, RrC8522_p2, RrC14656_p1, RrC14549_p1, RrC4835_p3, RrC431_p1, RrC1852_p2, RrC2002_p4,
RrC3337_p1, RrC829_p4, RrC9125_p1, RrC708_p1, RrC5349_p1, RrC935_p6, RrC4637_p1, RrC581_p1, RrC3723_p2, RrC6586_p1, RrC9357_p1, RrC5889_p1, RrC5130_p1, RrC7604_p1, RrC8022_p3, RrC8531_p1, RrC7733_p2, RrC3533_p1, RrC3444_p2, RrC6029_p2, RrC7680_p1, RrC9645_p1, RrC89_p2, RrC12216_p1, RrC12451_p1,
RrC1887_p1, RrC685_p1, RrC9631_p1, RrC2438_p1, RrC17216_p2, RrC14656_p2, RrC21647_p1, RrC698_p2, RrC1585_p2, RrC7813_p1, RrC10020_p2, RrC857_p5, RrC9201_p4, RrC4436_p1, RrC13242_p1, RrC9249_p1, RrC10137_p2, RrC10253_p1, RrC4410_p2, RrC12036_p1, RrC13658_p1, RrC565_p7, RrC10490_p1, RrC7654_p2, RrC481_p3,
RrC2673_p2, RrC2506_p1, RrC102_p6, RrC1514_p4, RrC2512_p1, RrC1801_p4, RrC2146_p5, RrC16882_p1, RrC6045_p2, RrC7113_p4, RrC811_p6, RrC15927_p1, RrC415_p4, RrC8632_p1, RrC31026_p1, RrC113_p5, RrC137_p8, RrC16926_p1, RrC27131_p1, RrC1000_p4, RrC7580_p2, RrC2245_p1, RrC7303_p1, RrC2749_p2, RrC305_p2,
RrC571_p4, RrC20740_p1, RrC4397_p2, RrC1755_p1, RrC3156_p2, RrC3035_p2, RrC4872_p2, RrC21502_p1, RrC808_p5, RrC1974_p2, RrC448_p8, RrC1911_p3, RrC5521_p1, RrC1581_p2, RrC1296_p1, RrC845_p1, RrC3441_p4, RrC2432_p3, RrC36_p11, RrC1167_p1, RrC2121_p2, RrC5963_p1, RrC7026_p4, RrC12576_p2, RrC2401_p3,
RrC2652_p1, RrC5374_p2, RrC10884_p1, RrC2433_p4, RrC23_p11, RrC14553_p1, RrC2894_p2, RrC2282_p2, RrC2041_p7, RrC2237_p4, RrC12576_p1, RrC32_p8, RrC254_p3, RrC3036_p2, RrC16589_p1, RrC7351_p1, RrC20813_p1, RrC22251_p1, RrC2858_p2, RrC19826_p1, RrC364_p4, RrC21_p10, RrC4713_p1, RrC1518_p1, RrC2334_p3,
RrC8780_p1, RrC916_p4, RrC5001_p2, RrC774_p4, RrC7346_p2, RrC8672_p1, RrC5_p4, RrC4430_p2, RrC1049_p3, RrC1017_p5, RrC16179_p1, RrC9188_p1, RrC2075_p5, RrC131_p7, RrC32558_p1, RrC26042_p1, RrC16998_p1, RrC21317_p1, RrC13663_p1, RrC1462_p5, RrC4304_p3, RrC2115_p4, RrC17829_p1, RrC40018_p1, RrC16687_p1,
RrC8082_p2, RrC14287_p2, RrC1643_p1, RrC10585_p3, RrC8157_p1, RrC2369_p3, RrC2108_p2, RrC4239_p3, RrC7805_p1, RrC3259_p2, RrC5068_p1, RrC111_p10, RrC2075_p3, RrC9312_p1, RrC5885_p1, RrC33_p14, RrC11855_p1, RrC23551_p1, RrC11523_p1, RrC25994_p2, RrC25594_p1, RrC2713_p5, RrC538_p6, RrC3100_p6, RrC21122_p1,
RrC861_p2, RrC3105_p3, RrC13759_p1, RrC5379_p3, RrC5935_p2, RrC9051_p1, RrC23655_p1, RrC984_p2, RrC595_p7, RrC1983_p4, RrC5927_p3, RrC25070_p1, RrC89_p5, RrC3328_p1, RrC6004_p1, RrC59009_p1, RrC9560_p4, RrC12554_p2, RrC13095_p1, RrC144_p11, RrC761_p2, RrC16422_p2, RrC1014_p2, RrC438_p4, RrC9480_p1,
RrC3551_p1, RrC4351_p1, RrC20592_p1, RrC4438_p2, RrC2763_p1, RrC7127_p2, RrC57253_p1, RrC3770_p1, RrC24742_p1, RrC2090_p4, RrC652_p4, RrC66_p5, RrC1197_p5, RrC4934_p2, RrC10062_p1, RrC1082_p1, RrC27015_p1, RrC3853_p1, RrC6598_p3, RrC3467_p1, RrC5213_p1, RrC15630_p1, RrC2231_p5, RrC2870_p1, RrC7746_p1,
RrC12225_p1, RrC7121_p2, RrC160_p3, RrC1197_p1, RrC250_p3, RrC87_p8, RrC11656_p1, RrC10998_p3, RrC5936_p1, RrC7_p8, RrC4416_p4, RrC9718_p1, RrC17957_p1, RrC12605_p1, RrC3540_p2, RrC16455_p1, RrC7283_p3, RrC3572_p3, RrC5196_p1, RrC5920_p1, RrC7359_p1, RrC14191_p2, RrC2296_p1, RrC14731_p1, RrC4433_p1,
RrC2893_p2, RrC1183_p6, RrC17675_p1, RrC1_p8, RrC7837_p1, RrC10133_p1, RrC1869_p6, RrC12907_p2, RrC4572_p3, RrC42_p3, RrC1140_p4, RrC2697_p1, RrC360_p6, RrC19426_p1, RrC2591_p2, RrC6770_p1, RrC23243_p1, RrC28733_p1, RrC3682_p2, RrC10096_p3, RrC3103_p1, RrC3245_p2, RrC38436_p1, RrC201_p2, RrC6073_p2,
RrC18858_p1, RrC622_p4, RrC476_p1, RrC376_p3, RrC6220_p1, RrC834_p2, RrC809_p3, RrC5553_p1, RrC5465_p2, RrC5650_p2, RrC9445_p2, RrC3687_p2, RrC24686_p1, RrC4846_p1, RrC654_p4, RrC2093_p1, RrC530_p11, RrC17138_p1, RrC7770_p3, RrC23906_p1, RrC37967_p1, RrC1946_p4, RrC3945_p4, RrC6480_p2, RrC12510_p2,
RrC5712_p2, RrC347_p6, RrC21973_p1, RrC522_p2, RrC6666_p1, RrC4958_p4, RrC466_p6, RrC2332_p3, RrC2707_p1, RrC3176_p1, RrC17290_p1, RrC5867_p2, RrC139_p4, RrC4646_p2, RrC451_p9, RrC62_p6, RrC27687_p1, RrC4131_p2, RrC11222_p2, RrC7815_p1, RrC7730_p1, RrC27748_p1, RrC1865_p1, RrC11620_p1, RrC18275_p1,
RrC13470_p2, RrC230_p9, RrC2432_p1, RrC1095_p3, RrC3042_p4, RrC676_p6, RrC2881_p1, RrC344_p7, RrC3288_p3, RrC671_p3, RrC5139_p1, RrC1545_p1, RrC20364_p1, RrC2546_p4, RrC530_p1, RrC7774_p1, RrC3093_p2, RrC5690_p1, RrC2369_p2, RrC16390_p1, RrC9317_p1, RrC8333_p1, RrC530_p10, RrC5980_p2, RrC86_p1,
RrC1323_p1, RrC23075_p1, RrC14317_p1, RrC4561_p2, RrC623_p1, RrC5409_p2, RrC2650_p5, RrC887_p4, RrC23680_p1, RrC460_p1, RrC315_p8, RrC7030_p2, RrC9328_p2, RrC5854_p5, RrC463_p3, RrC1615_p5, RrC3430_p4, RrC358_p4, RrC6400_p1, RrC1332_p5, RrC4354_p1, RrC4657_p1, RrC10371_p2, RrC21_p11, RrC579_p2,
RrC7187_p1, RrC7_p5, RrC44_p3, RrC127_p6, RrC19853_p1, RrC22785_p1, RrC12468_p1, RrC24124_p1, RrC10626_p1, RrC6257_p1, RrC29256_p2, RrC3643_p1, RrC757_p3, RrC16394_p1, RrC7921_p1, RrC1167_p4, RrC9293_p1, RrC169_p10, RrC17520_p1, RrC15635_p1, RrC14130_p1, RrC11885_p2, RrC1381_p2, RrC1083_p1, RrC6557_p2,
RrC2254_p2, RrC5465_p1, RrC15515_p1, RrC2108_p7, RrC191_p3, RrC1306_p3, RrC31_p6, RrC758_p1, RrC10728_p2, RrC246_p5, RrC7499_p1, RrC21521_p1, RrC7023_p4, RrC10061_p1, RrC875_p5, RrC25633_p1, RrC4270_p5, RrC20091_p1, RrC1984_p3, RrC628_p9, RrC27963_p1, RrC405_p3, RrC12716_p1, RrC3293_p2, RrC6394_p1,
RrC2773_p7, RrC2840_p2, RrC2254_p5, RrC4102_p4, RrC30762_p1, RrC754_p2, RrC2287_p1, RrC1652_p3, RrC1495_p3, RrC5907_p1, RrC793_p3, RrC3435_p2, RrC281_p9, RrC20709_p1, RrC752_p5, RrC266_p3, RrC6439_p2, RrC2823_p4, RrC2992_p1, RrC8670_p1, RrC830_p3, RrC2862_p2, RrC666_p5, RrC1743_p4, RrC684_p5,
RrC6138_p1, RrC4289_p3, RrC7573_p1, RrC32587_p1, RrC272_p9, RrC11112_p3, RrC1124_p2, RrC27441_p1, RrC8020_p1, RrC19876_p1, RrC1798_p5, RrC29837_p1, RrC7735_p2, RrC13641_p1, RrC406_p4, RrC4409_p2, RrC5341_p3, RrC23080_p1, RrC364_p2, RrC17364_p1, RrC3178_p3, RrC5958_p1, RrC3750_p4, RrC14897_p2, RrC7611_p2,
RrC1861_p2, RrC1179_p5, RrC3910_p2, RrC2526_p4, RrC6553_p1, RrC3908_p3, RrC23650_p1, RrC4714_p2, RrC4003_p1, RrC131_p1, RrC455_p7, RrC2307_p1, RrC2_p4, RrC2053_p1, RrC2335_p3, RrC4001_p1, RrC538_p3, RrC936_p4, RrC6652_p1, RrC1778_p1, RrC17600_p1, RrC2102_p3, RrC353_p10, RrC5009_p3, RrC10401_p3,
RrC6359_p1, RrC2790_p3, RrC22126_p1, RrC1165_p1, RrC840_p1, RrC33973_p1, RrC7569_p4, RrC14260_p1, RrC30590_p1, RrC3203_p2, RrC467_p3, RrC99_p3, RrC3825_p5, RrC16487_p1, RrC6857_p1, RrC4455_p1, RrC876_p4, RrC431_p4, RrC10937_p1, RrC318_p5, RrC23764_p1, RrC25_p1, RrC7281_p1, RrC1317_p4, RrC15012_p1,
RrC660_p1, RrC719_p10, RrC15945_p1, RrC18305_p1, RrC1494_p4, RrC33500_p1, RrC879_p4, RrC4103_p1, RrC9362_p1, RrC1341_p3, RrC1498_p1, RrC4044_p2, RrC3153_p6, RrC157_p1, RrC5274_p2, RrC87_p9, RrC12857_p1, RrC9311_p1, RrC2909_p1, RrC252_p3, RrC3238_p4, RrC4549_p2, RrC958_p4, RrC62919_p1, RrC124_p1,
RrC114_p3, RrC3398_p3, RrC2117_p2, RrC15661_p1, RrC2254_p6, RrC946_p2, RrC2210_p3, RrC1156_p1, RrC739_p5, RrC702_p4, RrC11202_p2, RrC356_p4, RrC11942_p1, RrC14388_p1, RrC213_p9, RrC7398_p1, RrC7884_p1, RrC1092_p3, RrC2712_p6, RrC5839_p4, RrC18_p2, RrC143_p4, RrC1017_p4, RrC16464_p1, RrC10654_p3,
RrC5136_p1, RrC8867_p1, RrC6626_p1, RrC1126_p5, RrC22568_p1, RrC6816_p1, RrC448_p2, RrC4025_p2, RrC648_p4, RrC209_p5, RrC16522_p2, RrC3117_p1, RrC742_p3, RrC13735_p2, RrC15786_p1, RrC17638_p1, RrC418_p1, RrC1730_p1, RrC11614_p1, RrC56176_p1, RrC2708_p2, RrC331_p5, RrC46746_p1, RrC4414_p2, RrC1268_p4,
RrC22642_p1, RrC1180_p5, RrC11890_p1, RrC5095_p3, RrC10405_p1, RrC2397_p4, RrC24906_p1, RrC34_p2, RrC901_p8, RrC6123_p1, RrC3554_p1, RrC18425_p2, RrC7516_p2, RrC4511_p6, RrC17860_p1, RrC1612_p3, RrC4447_p2, RrC26519_p1, RrC1176_p3, RrC13072_p1, RrC11937_p2, RrC4205_p1, RrC25768_p1, RrC1596_p4, RrC7326_p4,
RrC947_p4, RrC3962_p2, RrC9321_p1, RrC2190_p4, RrC11700_p1, RrC4195_p6, RrC3110_p1, RrC5073_p1, RrC4439_p1, RrC69_p5, RrC4898_p3, RrC1297_p3, RrC12665_p1, RrC13554_p2, RrC4896_p1, RrC8758_p1, RrC2132_p4, RrC6285_p2, RrC5021_p1, RrC307_p7, RrC1757_p5, RrC837_p5, RrC497_p5, RrC1822_p6, RrC10874_p1,
RrC1837_p1, RrC1850_p2, RrC198_p10, RrC15623_p1, RrC918_p4, RrC2011_p3, RrC19936_p1, RrC11221_p1, RrC5282_p1, RrC15764_p1, RrC42_p1, RrC13350_p1, RrC7266_p1, RrC20249_p1, RrC648_p5, RrC188_p1, RrC4378_p1, RrC8663_p1, RrC2504_p2, RrC7500_p1, RrC779_p6, RrC1526_p3, RrC345_p12, RrC3052_p2, RrC17649_p2,
RrC1823_p2, RrC8943_p2, RrC4817_p3, RrC2064_p4, RrC689_p5, RrC12988_p1, RrC2473_p3, RrC4421_p2, RrC9656_p1, RrC6928_p2, RrC14_p4, RrC150_p2, RrC4426_p1, RrC5779_p2, RrC9864_p2, RrC1531_p6, RrC44_p1, RrC288_p3, RrC19260_p2, RrC8905_p3, RrC4193_p1, RrC2051_p2, RrC10257_p2, RrC4408_p2, RrC2341_p1,
RrC2124_p2, RrC3183_p1, RrC8785_p2, RrC6983_p1, RrC4594_p6, RrC4774_p2, RrC5615_p1, RrC2024_p1, RrC27727_p1, RrC337_p3, RrC1635_p2, RrC29508_p1, RrC622_p2, RrC6146_p3, RrC435_p9, RrC2686_p1, RrC882_p3, RrC325_p10, RrC14297_p2, RrC28757_p2, RrC4226_p2, RrC893_p4, RrC23351_p1, RrC750_p1, RrC11446_p1,
RrC1193_p3, RrC2604_p3, RrC18117_p1, RrC7327_p2, RrC796_p5, RrC25204_p1, RrC9456_p2, RrC3115_p4, RrC11530_p2, RrC3953_p5, RrC261_p4, RrC1390_p3, RrC6094_p3, RrC2003_p3, RrC15685_p1, RrC7962_p1, RrC21319_p1, RrC5781_p2, RrC131_p5, RrC2070_p1, RrC636_p4, RrC3507_p4, RrC4677_p1, RrC623_p5, RrC5667_p1,
RrC21195_p1, RrC136_p3, RrC543_p5, RrC13538_p1, RrC283_p9, RrC353_p3, RrC7428_p2, RrC3242_p2, RrC7112_p1, RrC1927_p1, RrC17737_p2, RrC5684_p1, RrC843_p2, RrC1033_p1, RrC10373_p2, RrC23863_p1, RrC7704_p2, RrC6925_p1, RrC5831_p1, RrC7954_p1, RrC3500_p2, RrC5375_p2, RrC2098_p2, RrC33142_p1, RrC229_p5,
RrC6012_p1, RrC572_p1, RrC32308_p1, RrC8403_p1, RrC13274_p2, RrC4223_p3, RrC22120_p1, RrC8009_p1, RrC12488_p1, RrC862_p2, RrC96_p7, RrC4874_p1, RrC29633_p1, RrC12838_p1, RrC390_p8, RrC1019_p6, RrC11125_p1, RrC2568_p1, RrC1364_p5, RrC10550_p1, RrC3133_p1, RrC6301_p2, RrC18742_p1, RrC1655_p1, RrC5584_p2,
RrC1697_p3, RrC14724_p1, RrC283_p10, RrC696_p5, RrC12141_p2, RrC89_p4, RrC321_p4, RrC5306_p2, RrC488_p3, RrC6734_p2, RrC9557_p1, RrC10627_p1, RrC11821_p2, RrC2856_p5, RrC1052_p4, RrC2183_p1, RrC7463_p3, RrC2462_p3, RrC5194_p3, RrC8191_p2, RrC549_p2, RrC18597_p1, RrC22974_p1, RrC14200_p1, RrC304_p3,
RrC1787_p5, RrC5995_p1, RrC5879_p1, RrC14893_p2, RrC802_p2, RrC700_p1, RrC3929_p1, RrC2494_p4, RrC11708_p1, RrC289_p6, RrC10393_p2, RrC973_p9, RrC486_p2, RrC80_p14, RrC5570_p1, RrC1117_p1, RrC4233_p3, RrC23852_p1, RrC22067_p1, RrC3598_p2, RrC24333_p1, RrC22006_p1, RrC1234_p1, RrC5167_p3, RrC3474_p1,
RrC2142_p2, RrC2576_p1, RrC26331_p1, RrC271_p2, RrC594_p1, RrC10414_p1, RrC999_p6, RrC244_p2, RrC2912_p1, RrC7311_p3, RrC1003_p6, RrC3206_p2, RrC23817_p1, RrC840_p3, RrC1372_p6, RrC23147_p2, RrC5034_p2, RrC1145_p2, RrC5604_p1, RrC4682_p1, RrC14967_p1, RrC17833_p1, RrC2269_p2, RrC26704_p1, RrC7996_p3,
RrC3210_p1, RrC272_p2, RrC6429_p3, RrC659_p4, RrC2354_p2, RrC174_p8, RrC7598_p2, RrC16539_p1, RrC20745_p1, RrC7293_p1, RrC42020_p1, RrC4070_p3, RrC35468_p1, RrC1061_p3, RrC174_p7, RrC11909_p2, RrC1884_p6, RrC1205_p1, RrC13062_p1, RrC1412_p2, RrC606_p1, RrC3492_p3, RrC507_p2, RrC6013_p2, RrC330_p2,
RrC4782_p3, RrC13814_p1, RrC4465_p2, RrC21645_p1, RrC367_p1, RrC1028_p2, RrC2428_p2, RrC2604_p2, RrC14483_p1, RrC1016_p3, RrC862_p3, RrC1201_p1, RrC14893_p1, RrC15328_p2, RrC121_p3, RrC6968_p2, RrC5975_p2, RrC4596_p1, RrC1822_p1, RrC1990_p1, RrC39778_p1, RrC5654_p2, RrC1415_p5, RrC5131_p1, RrC9986_p3,
RrC2964_p2, RrC13510_p1, RrC64_p3, RrC1753_p1, RrC8188_p2, RrC1357_p2, RrC3702_p1, RrC3097_p2, RrC16560_p1, RrC4050_p1, RrC10811_p2, RrC2908_p3, RrC15501_p1, RrC16793_p1, RrC16705_p2, RrC1034_p7, RrC7310_p1, RrC21561_p1, RrC1930_p5, RrC24740_p1, RrC189_p1, RrC86_p10, RrC4119_p2, RrC3657_p2, RrC1901_p2,
RrC116_p5, RrC10282_p1, RrC13968_p1, RrC5804_p3, RrC1072_p1, RrC19502_p1, RrC9261_p2, RrC4356_p5, RrC51171_p1, RrC15452_p2, RrC6661_p2, RrC45_p1, RrC16349_p1, RrC435_p5, RrC5188_p2, RrC4025_p1, RrC4905_p2, RrC48_p10, RrC3310_p3, RrC6078_p1, RrC3519_p2, RrC1692_p1, RrC2205_p3, RrC11865_p1, RrC4869_p1,
RrC8051_p2, RrC672_p4, RrC2871_p2, RrC9683_p1, RrC3796_p1, RrC118_p4, RrC2963_p3, RrC127_p3, RrC9440_p3, RrC4193_p3, RrC9102_p3, RrC17136_p1, RrC2108_p5, RrC1075_p2, RrC15658_p1, RrC2967_p1, RrC1516_p5, RrC10098_p1, RrC2451_p6, RrC3548_p1, RrC9319_p1, RrC5358_p1, RrC2423_p1, RrC15134_p1, RrC3415_p4,
RrC7687_p1, RrC214_p5, RrC1878_p3, RrC13625_p1, RrC17834_p1, RrC4039_p3, RrC332_p1, RrC7604_p3, RrC2875_p2, RrC511_p6, RrC1353_p4, RrC7261_p3, RrC483_p2, RrC635_p4, RrC17741_p1, RrC5235_p3, RrC3145_p1, RrC1192_p2, RrC11889_p1, RrC46814_p1, RrC3579_p2, RrC23_p3, RrC855_p2, RrC1982_p2, RrC12033_p3,
RrC28999_p1, RrC13806_p1, RrC6269_p1, RrC10087_p1, RrC6408_p1, RrC1130_p5, RrC15436_p1, RrC6856_p2, RrC1245_p1, RrC4261_p1, RrC307_p1, RrC1049_p1, RrC6072_p1, RrC333_p3, RrC1308_p7, RrC7199_p1, RrC439_p5, RrC2642_p2, RrC5303_p2, RrC30885_p1, RrC17671_p1, RrC2972_p3, RrC2626_p2, RrC1621_p3, RrC1556_p3,
RrC14162_p1, RrC9541_p2, RrC2848_p4, RrC18792_p1, RrC8516_p1, RrC10817_p1, RrC3811_p3, RrC10166_p1, RrC3152_p4, RrC61488_p1, RrC537_p3, RrC8332_p2, RrC554_p7, RrC9466_p2, RrC1839_p6, RrC10747_p1, RrC6724_p1, RrC1739_p5, RrC715_p1, RrC570_p1, RrC10142_p1, RrC845_p2, RrC31282_p1, RrC789_p4, RrC11827_p3,
RrC6290_p1, RrC654_p7, RrC17411_p1, RrC6661_p3, RrC1448_p1, RrC1171_p2, RrC18312_p2, RrC165_p9, RrC1819_p1, RrC49_p9, RrC16614_p1, RrC962_p5, RrC16256_p1, RrC3668_p3, RrC429_p5, RrC6323_p1, RrC19805_p1, RrC3181_p2, RrC1649_p3, RrC2440_p2, RrC2755_p3, RrC4949_p3, RrC1269_p1, RrC8697_p1, RrC209_p7,
RrC5715_p1, RrC3253_p4, RrC13602_p1, RrC1283_p1, RrC937_p9, RrC1309_p4, RrC15014_p2, RrC34925_p1, RrC23388_p1, RrC854_p4, RrC687_p4, RrC126_p5, RrC15937_p1, RrC4137_p2, RrC17733_p1, RrC617_p1, RrC7312_p1, RrC284_p3, RrC2061_p2, RrC9440_p2, RrC180_p3, RrC4091_p3, RrC18155_p1, RrC2353_p4, RrC978_p4,
RrC3208_p1, RrC1882_p1, RrC1051_p4, RrC2765_p3, RrC142_p8, RrC110_p4, RrC21149_p1, RrC392_p7, RrC1605_p5, RrC4332_p3, RrC860_p1, RrC14140_p1, RrC5524_p1, RrC14077_p1, RrC4457_p1, RrC17325_p2, RrC302_p7, RrC13187_p1, RrC31197_p1, RrC6475_p3, RrC42588_p1, RrC22393_p1, RrC49599_p1, RrC4182_p1, RrC7034_p4,
RrC615_p1, RrC4894_p2, RrC11541_p2, RrC3235_p2, RrC999_p4, RrC1853_p7, RrC719_p7, RrC4849_p1, RrC4562_p2, RrC291_p2, RrC2861_p1, RrC38676_p1, RrC510_p1, RrC2650_p4, RrC24707_p1, RrC10948_p1, RrC21826_p1, RrC3094_p2, RrC18135_p1, RrC2478_p2, RrC3825_p4, RrC10270_p2, RrC11528_p1, RrC17259_p3, RrC6257_p3,
RrC1731_p1, RrC4375_p3, RrC25033_p1, RrC568_p6, RrC11414_p1, RrC659_p5, RrC25550_p1, RrC9080_p1, RrC57671_p1, RrC11075_p2, RrC11232_p1, RrC2332_p1, RrC18922_p1, RrC231_p7, RrC3258_p3, RrC904_p4, RrC68_p9, RrC126_p7, RrC1067_p5, RrC1915_p2, RrC1911_p4, RrC1174_p6, RrC61838_p1, RrC852_p6, RrC30951_p1,
RrC11708_p2, RrC1113_p6, RrC5595_p3, RrC11587_p2, RrC14624_p1, RrC3162_p1, RrC2856_p1, RrC14460_p1, RrC581_p3, RrC15723_p1, RrC6976_p1, RrC19222_p1, RrC20103_p2, RrC10711_p1, RrC577_p4, RrC26050_p1, RrC4621_p1, RrC101_p7, RrC7304_p2, RrC1586_p5, RrC7798_p1, RrC25334_p1, RrC8226_p1, RrC1250_p1, RrC6579_p2,
RrC1871_p2, RrC5762_p1, RrC11494_p2, RrC7267_p1, RrC13606_p1, RrC3147_p4, RrC17356_p1, RrC9711_p2, RrC289_p7, RrC2272_p1, RrC825_p4, RrC5698_p2, RrC23029_p1, RrC3782_p4, RrC5513_p1, RrC2063_p1, RrC5638_p1, RrC40946_p1, RrC8706_p2, RrC8894_p1, RrC1152_p3, RrC7525_p2, RrC13891_p2, RrC1939_p2, RrC11378_p1,
RrC3831_p3, RrC501_p4, RrC15448_p1, RrC50568_p1, RrC31098_p1, RrC7066_p1, RrC5175_p1, RrC10630_p1, RrC5851_p3, RrC1609_p2, RrC33988_p1, RrC458_p4, RrC3720_p2, RrC4242_p3, RrC4587_p1, RrC11388_p2, RrC160_p2, RrC507_p1, RrC823_p3, RrC21783_p1, RrC8464_p1, RrC359_p7, RrC116_p6, RrC738_p4, RrC20376_p1,
RrC701_p10, RrC2222_p3, RrC13547_p1, RrC11044_p1, RrC3270_p2, RrC12404_p1, RrC10187_p1, RrC781_p7, RrC19652_p1, RrC729_p3, RrC5120_p2, RrC9454_p1, RrC1310_p5, RrC1326_p2, RrC16490_p1, RrC684_p3, RrC5756_p4, RrC6267_p1, RrC198_p6, RrC1283_p5, RrC9089_p2, RrC4216_p1, RrC4309_p2, RrC377_p4, RrC11510_p1,
RrC2257_p2, RrC13100_p1, RrC5943_p1, RrC7765_p2, RrC1818_p3, RrC50_p6, RrC1450_p6, RrC1049_p6, RrC10116_p1, RrC4186_p1, RrC345_p7, RrC82_p3, RrC29151_p1, RrC26451_p1, RrC17234_p1, RrC4683_p2, RrC1591_p1, RrC12956_p1, RrC621_p2, RrC2097_p2, RrC5451_p2, RrC8820_p2, RrC85_p5, RrC5109_p1, RrC549_p7,
RrC3073_p2, RrC28369_p1, RrC7482_p1, RrC71_p4, RrC21753_p1, RrC163_p6, RrC3532_p1, RrC6597_p1, RrC2141_p3, RrC684_p4, RrC525_p8, RrC7610_p3, RrC5072_p1, RrC4210_p1, RrC2951_p3, RrC1590_p4, RrC46_p12, RrC18251_p1, RrC5892_p1, RrC161_p5, RrC10852_p2, RrC2153_p2, RrC46_p4, RrC20059_p2, RrC23889_p1,
RrC6840_p3, RrC3044_p1, RrC3142_p4, RrC18961_p2, RrC2644_p2, RrC21743_p1, RrC5132_p1, RrC2786_p1, RrC1590_p1, RrC27342_p1, RrC5017_p1, RrC23761_p1, RrC7096_p1, RrC2608_p2, RrC7358_p1, RrC1824_p1, RrC2395_p4, RrC4665_p2, RrC2797_p5, RrC13481_p1, RrC9332_p1, RrC1497_p1, RrC2293_p3, RrC497_p4, RrC9_p10,
RrC19388_p1, RrC65_p12, RrC2228_p2, RrC1981_p5, RrC425_p10, RrC5892_p4, RrC22912_p1, RrC94_p5, RrC5965_p1, RrC13111_p1, RrC11562_p1, RrC800_p7, RrC2430_p4, RrC678_p5, RrC4269_p2, RrC13_p6, RrC1200_p5, RrC1055_p4, RrC2095_p1, RrC3225_p1, RrC16761_p1, RrC1024_p4, RrC18143_p1, RrC13544_p1, RrC41_p5,
RrC4102_p2, RrC13147_p2, RrC6086_p1, RrC32069_p1, RrC10824_p1, RrC3171_p4, RrC11712_p1, RrC7587_p1, RrC4286_p2, RrC3629_p1, RrC8204_p1, RrC1297_p4, RrC14441_p1, RrC1220_p5, RrC15780_p1, RrC768_p3, RrC24319_p1, RrC377_p1, RrC2313_p5, RrC4084_p3, RrC604_p5, RrC7081_p1, RrC21746_p1, RrC936_p8, RrC19212_p1,
RrC28366_p1, RrC6979_p1, RrC10136_p1, RrC21927_p1, RrC14285_p1, RrC25956_p1, RrC2105_p2, RrC14_p15, RrC2396_p2, RrC31307_p1, RrC20174_p3, RrC23600_p1, RrC30486_p1, RrC8548_p1, RrC8158_p2, RrC3752_p4, RrC4317_p2, RrC5660_p3, RrC3160_p1, RrC7354_p2, RrC50932_p1, RrC3316_p3, RrC4527_p3, RrC27218_p1, RrC349_p5,
RrC17967_p1, RrC2909_p5, RrC5520_p3, RrC9660_p3, RrC8866_p1, RrC1783_p2, RrC3059_p1, RrC4714_p1, RrC1615_p1, RrC8219_p1, RrC1184_p4, RrC9418_p1, RrC4872_p3, RrC1460_p3, RrC4_p7, RrC546_p8, RrC6585_p3, RrC1800_p2, RrC520_p5, RrC15097_p2, RrC7817_p2, RrC2887_p2, RrC237_p4, RrC12783_p1, RrC29997_p1,
RrC5984_p1, RrC19842_p1, RrC2146_p4, RrC857_p3, RrC523_p4, RrC2125_p4, RrC8602_p1, RrC5629_p1, RrC1021_p4, RrC15700_p1, RrC6015_p2, RrC14827_p2, RrC1647_p2, RrC14168_p2, RrC166_p7, RrC12176_p1, RrC923_p3, RrC33064_p1, RrC20864_p1, RrC2906_p4, RrC2260_p4, RrC148_p3, RrC15551_p1, RrC12987_p1, RrC8466_p2,
RrC2952_p1, RrC2939_p2, RrC1492_p1, RrC228_p10, RrC21688_p1, RrC754_p8, RrC6835_p1, RrC3923_p4, RrC10780_p1, RrC108_p3, RrC1641_p4, RrC653_p5, RrC552_p3, RrC1302_p5, RrC13586_p1, RrC14814_p1, RrC26466_p1, RrC1768_p3, RrC908_p5, RrC15946_p2, RrC13699_p1, RrC2519_p1, RrC128_p10, RrC6818_p1, RrC6681_p2,
RrC2301_p3, RrC2450_p1, RrC1503_p4, RrC27967_p1, RrC2363_p2, RrC1589_p3, RrC19395_p1, RrC35957_p1, RrC54_p8, RrC430_p4, RrC3598_p3, RrC6508_p4, RrC38_p5, RrC419_p5, RrC27658_p1, RrC51082_p1, RrC4470_p3, RrC1931_p1, RrC18794_p1, RrC21564_p1, RrC394_p3, RrC16578_p1, RrC15207_p1, RrC1214_p2, RrC15621_p1
